Ergothioneine biosynthesis in Thermomonospora umbrina

Class: Amino-acid biosynthesis. Proteins placed by automatic annotation (unreviewed entries).

Member: glutamate--cysteine ligase (EC 6.3.2.2). Genes: egtA (DFJ69_4383, A0A3D9T0W5)
  L-cysteine + L-glutamate + ATP = gamma-L-glutamyl-L-cysteine + ADP + phosphate + H(+) [RHEA:13285]
Member: L-histidine N(alpha)-methyltransferase (EC 2.1.1.44). Genes: egtD (DFJ69_4386, A0A3D9SSX0)
  L-histidine + 3 S-adenosyl-L-methionine = hercynine + 3 S-adenosyl-L-homocysteine + 3 H(+) [RHEA:38471]
Member: gamma-glutamyl hercynylcysteine S-oxide synthase (EC 1.14.99.50). Genes: egtB (DFJ69_4384, A0A3D9SSD9)
  gamma-L-glutamyl-L-cysteine + hercynine + O2 = gamma-L-glutamyl-hercynylcysteine S-oxide + H2O [RHEA:42672]
Member: gamma-glutamyl hercynylcysteine S-oxide hydrolase (EC 3.5.1.118). Genes: egtC (DFJ69_4385, A0A3D9STE9)
  gamma-L-glutamyl-hercynylcysteine S-oxide + H2O = S-(hercyn-2-yl)-L-cysteine S-oxide + L-glutamate [RHEA:42684]
